Sucrose metabolism in Eragrostis curvula

Class: Glycan biosynthesis. Proteins placed by automatic annotation (unreviewed entries).

Other members. Genes: EJB05_07877 (A0A5J9WJ45), EJB05_00052 (A0A5J9WKJ8)
